Organism: Lysinibacillus macroides. Proteins placed by automatic annotation (unreviewed entries).

Sub-pathway: IMP from hypoxanthine
Step 1 of 1: hypoxanthine phosphoribosyltransferase (EC 2.4.2.8). Genes: ADM90_22110 (A0A0M9DGG6)
  IMP + diphosphate = hypoxanthine + 5-phospho-alpha-D-ribose 1-diphosphate [RHEA:17973]
  GMP + diphosphate = guanine + 5-phospho-alpha-D-ribose 1-diphosphate [RHEA:25424]

Pathway: IMP biosynthesis via salvage pathway (purine metabolism) in Lysinibacillus macroides.
